L-arginine biosynthesis in Marinobacter oulmenensis

Class: Amino-acid biosynthesis. Proteins placed by automatic annotation (unreviewed entries).

Sub-pathway: N(2)-acetyl-L-ornithine from L-glutamate
Step 1 of 4: amino-acid N-acetyltransferase (EC 2.3.1.1). Genes: argA (HNR38_000205, A0A840UG14)
  L-glutamate + acetyl-CoA = N-acetyl-L-glutamate + CoA + H(+) [RHEA:24292]
Step 1 of 4: amino-acid N-acetyltransferase (EC 2.3.1.1); glutamate N-acetyltransferase (EC 2.3.1.35). Genes: argJ (HNR38_003179, A0A840UIX8)
  L-glutamate + acetyl-CoA = N-acetyl-L-glutamate + CoA + H(+) [RHEA:24292]
  N(2)-acetyl-L-ornithine + L-glutamate = N-acetyl-L-glutamate + L-ornithine [RHEA:15349]
Step 2 of 4: acetylglutamate kinase (EC 2.7.2.8). Genes: argB (HNR38_000202, A0A840U229)
  N-acetyl-L-glutamate + ATP = N-acetyl-L-glutamyl 5-phosphate + ADP [RHEA:14629]
Step 3 of 4: N-acetyl-gamma-glutamyl-phosphate reductase (EC 1.2.1.38). Genes: argC (HNR38_001263, A0A840UIY3)
  N-acetyl-L-glutamate 5-semialdehyde + phosphate + NADP(+) = N-acetyl-L-glutamyl 5-phosphate + NADPH + H(+) [RHEA:21588]
Step 4 of 4: acetylornithine transaminase (EC 2.6.1.11). Genes: argD (HNR38_000401, A0A840U6W7)
  N(2)-acetyl-L-ornithine + 2-oxoglutarate = N-acetyl-L-glutamate 5-semialdehyde + L-glutamate [RHEA:18049]

Sub-pathway: carbamoyl phosphate from bicarbonate
Step 1 of 1: carbamoyl-phosphate synthase (glutamine-hydrolyzing) (EC 6.3.5.5). Genes: carA (HNR38_000369, A0A840UB58)
  hydrogencarbonate + L-glutamine + 2 ATP + H2O = carbamoyl phosphate + L-glutamate + 2 ADP + phosphate + 2 H(+) [RHEA:18633]
  L-glutamine + H2O = L-glutamate + NH4(+) [RHEA:15889]
Step 1 of 1: carbamoyl-phosphate synthase (glutamine-hydrolyzing) (EC 6.3.5.5); carbamoyl-phosphate synthase (ammonia) (EC 6.3.4.16). Genes: carB (HNR38_000370, A0A840U4R8)
  hydrogencarbonate + L-glutamine + 2 ATP + H2O = carbamoyl phosphate + L-glutamate + 2 ADP + phosphate + 2 H(+) [RHEA:18633]
  hydrogencarbonate + NH4(+) + 2 ATP = carbamoyl phosphate + 2 ADP + phosphate + 2 H(+) [RHEA:18029]

Sub-pathway: L-arginine from L-ornithine and carbamoyl phosphate
Step 2 of 3: argininosuccinate synthase (EC 6.3.4.5). Genes: argG (HNR38_003075, A0A840UPM6)
  L-citrulline + L-aspartate + ATP = 2-(N(omega)-L-arginino)succinate + AMP + diphosphate + H(+) [RHEA:10932]
Step 3 of 3: argininosuccinate lyase (EC 4.3.2.1). Genes: argH (HNR38_001360, A0A840U585)
  2-(N(omega)-L-arginino)succinate = fumarate + L-arginine [RHEA:24020]
